Chromatin organisation > nucleosome remodeling > other chromatin remodeling activities > SSO1653-like group > chromatin remodeling factor (SHPRH)
Salvia bowleyana, MapMan bin assignment (PLAZA 5.0)

Identifier: 12.4.8.2.1
Parent bin: Chromatin organisation > nucleosome remodeling > other chromatin remodeling activities > SSO1653-like group

Genes assigned to this bin (1):
- SalBow5G5421
